Fatty acid biosynthesis in Brevibacillus parabrevis

Class: Lipid metabolism. Proteins placed by automatic annotation (unreviewed entries).

Member: beta-ketoacyl-[acyl-carrier-protein] synthase III (EC 2.3.1.180); branched-chain beta-ketoacyl-[acyl-carrier-protein] synthase (EC 2.3.1.300). Genes: fabH2 (BPA01_13300, A0A4Y3PB36), fabH (BPA01_05790, A0A4Y3PIG7)
  malonyl-[ACP] + acetyl-CoA + H(+) = 3-oxobutanoyl-[ACP] + CO2 + CoA [RHEA:12080]
  2-methylpropanoyl-CoA + malonyl-[ACP] + H(+) = 4-methyl-3-oxopentanoyl-[ACP] + CO2 + CoA [RHEA:42268]
  3-methylbutanoyl-CoA + malonyl-[ACP] + H(+) = 5-methyl-3-oxohexanoyl-[ACP] + CO2 + CoA [RHEA:42272]
  (2S)-2-methylbutanoyl-CoA + malonyl-[ACP] + H(+) = (4S)-4-methyl-3-oxohexanoyl-[ACP] + CO2 + CoA [RHEA:42276]
Member: 3-oxoacyl-[acyl-carrier-protein] reductase (EC 1.1.1.100). Genes: fabG_1 (BPA01_05770, A0A4Y3PC24)
  a (3R)-hydroxyacyl-[ACP] + NADP(+) = a 3-oxoacyl-[ACP] + NADPH + H(+) [RHEA:17397]
Member: beta-ketoacyl-[acyl-carrier-protein] synthase I (EC 2.3.1.41); beta-ketoacyl-[acyl-carrier-protein] synthase II (EC 2.3.1.179). Genes: BPA01_05750 (A0A4Y3PE83), BPA01_53360 (A0A4Y3PUP5)
  a fatty acyl-[ACP] + malonyl-[ACP] + H(+) = a 3-oxoacyl-[ACP] + holo-[ACP] + CO2 [RHEA:22836]
  (9Z)-hexadecenoyl-[ACP] + malonyl-[ACP] + H(+) = 3-oxo-(11Z)-octadecenoyl-[ACP] + holo-[ACP] + CO2 [RHEA:55040]
Other members. Genes: BPA01_19040 (A0A4Y3PFU9), acpA (BPA01_05760, A0A4Y3PGF7), accB_1 (BPA01_11980, A0A4Y3PK31)
